Biotin biosynthesis in Vigna radiata var. radiata

Class: Cofactor biosynthesis. Proteins placed by automatic annotation (unreviewed entries).

Other members. Genes: LOC106769165 (A0A1S3UVN2), LOC106775897 (A0A1S3VKK7)
